# Other glycan degradation - Corynebacterium ramonii FRC0011
KEGG pathway cus00511
Organism: Corynebacterium ramonii FRC0011 (Prokaryotes > Bacteria > Actinomycetota > Corynebacterium)
Genes are placed on KEGG's reference pathway by orthology. The organism may not use every step.
Class: Metabolism > Glycan biosynthesis and metabolism

Genes:
  nanH (CulFRC11_0435): Sialidase [K01186; EC 3.2.1.18]
